# Chromatin organisation > post-translational histone modification > histone deacetylation > HD1 histone deacetylase family

Organism: Arabidopsis thaliana
Source: MapMan bin assignment (PLAZA 5.0)

Chromatin organisation > post-translational histone modification > histone deacetylation > HD1 histone deacetylase family > class-I histone deacetylase activities (19):
AT1G75060 SNL6 SAP18 hda17 SNL4 AT3G52250 HDA08 SNL1 HOS15 HDA6 SNL5 SNL3 HDA7 hda10 HD1 AT5G08450 HDA9 SNL2 AT1G19330

Chromatin organisation > post-translational histone modification > histone deacetylation > HD1 histone deacetylase family > class-II histone deacetylase (5):
HDA14, HDA05, HDA08, HDA15, HDA18

Chromatin organisation > post-translational histone modification > histone deacetylation > HD1 histone deacetylase family > class-III histone deacetylase (1):
- HDA2 (histone deacetylase 2)

Identifier: 12.3.2.1
Parent bin: Chromatin organisation > post-translational histone modification > histone deacetylation
Child terms with annotated genes: Chromatin organisation > post-translational histone modification > histone deacetylation > HD1 histone deacetylase family > class-I histone deacetylase activities (19); Chromatin organisation > post-translational histone modification > histone deacetylation > HD1 histone deacetylase family > class-II histone deacetylase (5); Chromatin organisation > post-translational histone modification > histone deacetylation > HD1 histone deacetylase family > class-III histone deacetylase (1)
